5-aminoimidazole ribonucleotide biosynthesis II

Organism: Zea mays M37W
Source: MaizeGDB_E2P2_M37W E2P2 pathway table (computationally predicted pathway/genome database)

Identifier: PWY-6122
Pathway class: 5-Aminoimidazole Ribonucleotide Biosynthesis
Evidence in the reference record: experimental

Steps:
1. 5-phospho-α-D-ribose 1-diphosphate + L-glutamine + H2O => 5-phospho-β-D-ribosylamine + diphosphate + L-glutamate (EC 2.4.2.14; PRPPAMIDOTRANS-RXN)
   enzyme: amidophosphoribosyltransferase, encoded by Zm00032ab150220, Zm00032ab259890, Zm00032ab265960, Zm00032ab301860, Zm00032ab364600
2. 5-phospho-β-D-ribosylamine + ATP + glycine => H+ + ADP + phosphate + N1-(5-phospho-β-D-ribosyl)glycinamide (EC 6.3.4.13; GLYRIBONUCSYN-RXN)
   enzyme: phosphoribosylamine--glycine ligase, encoded by Zm00032ab307110, Zm00032ab357810
3. N1-(5-phospho-β-D-ribosyl)glycinamide + formate + ATP => H+ + N2-formyl-N1-(5-phospho-β-D-ribosyl)glycinamide + ADP + phosphate (EC 6.3.1.21; GARTRANSFORMYL2-RXN)
   no enzyme is linked to this step in the database
4. ATP + N2-formyl-N1-(5-phospho-β-D-ribosyl)glycinamide + L-glutamine + H2O => H+ + L-glutamate + ADP + phosphate + 2-(formamido)-N1-(5-phospho-β-D-ribosyl)acetamidine (EC 6.3.5.3; FGAMSYN-RXN)
   enzyme: phosphoribosylformylglycinamidine synthase, encoded by Zm00032ab057380, Zm00032ab070250
5. ATP + 2-(formamido)-N1-(5-phospho-β-D-ribosyl)acetamidine => H+ + ADP + phosphate + 5-amino-1-(5-phospho-β-D-ribosyl)imidazole (EC 6.3.3.1; AIRS-RXN)
   enzyme: phosphoribosylformylglycinamidine cyclo-ligase, encoded by Zm00032ab118460, Zm00032ab296250, Zm00032ab366080

Genes (12): Zm00032ab150220, Zm00032ab259890, Zm00032ab265960, Zm00032ab301860, Zm00032ab364600, Zm00032ab307110, Zm00032ab357810, Zm00032ab057380, Zm00032ab070250, Zm00032ab118460, Zm00032ab296250, Zm00032ab366080
